FAD biosynthesis in Clostridium thermopalmarium DSM 5974

Class: Cofactor biosynthesis. Proteins placed by automatic annotation (unreviewed entries).

Sub-pathway: FAD from FMN
Step 1 of 1: FAD synthase (EC 2.7.7.2); riboflavin kinase (EC 2.7.1.26). Genes: ribF (CPAL_08130, A0A2T0AX16)
  FMN + ATP + H(+) = FAD + diphosphate [RHEA:17237]
  riboflavin + ATP = FMN + ADP + H(+) [RHEA:14357]
